Coenzyme F420 biosynthesis in Micromonospora sediminicola

Class: Cofactor biosynthesis. Proteins placed by automatic annotation (unreviewed entries).

Member: phosphoenolpyruvate guanylyltransferase (EC 2.7.7.105). Genes: fbiD (GA0070622_3151, A0A1A9BAX7), fbiD (GA0070622_5386, A0A1A9BFK1)
  phosphoenolpyruvate + GTP + H(+) = enolpyruvoyl-2-diphospho-5'-guanosine + diphosphate [RHEA:30519]
